Cell wall organisation > pectin > rhamnogalacturonan I > modification and degradation > rhamnogalacturonan-I galactose oxidase (RUBY)
Populus trichocarpa, MapMan bin assignment (PLAZA 5.0)

Identifier: 21.3.2.2.1
Parent bin: Cell wall organisation > pectin > rhamnogalacturonan I > modification and degradation

Genes assigned to this bin (3):
- LOC18099684 (aldehyde oxidase GLOX)
- LOC18099683 (aldehyde oxidase GLOX)
- LOC7490670 (aldehyde oxidase GLOX)
